One subsystem of EMBL GEMs Rhodothermus profundi DSM 22212, a genome-scale metabolic model of Rhodothermus profundi DSM 22212: 88 reactions and 50 genes.
The model file names no subsystems; reactions are grouped by the subsystem or pathway that their identifiers have in BiGG, VMH, KEGG or MetaCyc, so a group may be only a fragment of its pathway.

- H2O + 2-Hydroxyhepta-2-4-dienedioate → 2,4-Dihydroxyhept-2-enedioate in the cytosol. 2hh24dd hydratase, encoded by WP_072714823.1.
- 2,4-Dihydroxyhept-2-enedioate → Pyruvate + Succinic semialdehyde in the cytosol. 2,4-dihydroxyhept-2-ene-1,7-dioic acid aldolase (EC 4.1.2.52), no gene assigned.
- Methylisocitrate ⇌ Pyruvate + Succinate in the cytosol. Methylisocitrate lyase (EC 4.1.3.30), encoded by WP_072716496.1.
- Succinyl-CoA + 3-Methylbutanoic acid ⇌ Succinate + Isovaleryl-CoA in the cytosol. 3-oxoacid CoA-transferase (Succinyl-CoA: 3-methylbutanoate), no gene assigned.
- 4-Methyl-2-oxopentanoate + Coenzyme A + Ferredoxin (oxidized form 4:2) ⇌ CO2 + H+ + Isovaleryl-CoA + Ferredoxin (reduced form 4:2) in the cytosol. 4-methyl-2-oxopentaoate dehydrogenase (ferredoxin), no gene assigned.
- Butanal + H2O + Ferredoxin (oxidized form 4:2) ⇌ Butyrate (n-C4:0) + 3 H+ + Ferredoxin (reduced form 4:2) in the cytosol. Butyraldehyde:ferredoxin oxidoreductase, no gene assigned.
- (S)-3-Methyl-2-oxopentanoate + Coenzyme A + Ferredoxin (oxidized form 4:2) ⇌ CO2 + H+ + 2-Methylbutanoyl-CoA + Ferredoxin (reduced form 4:2) in the cytosol. 3-methyl-2-oxopentanoate dehydrogenase (ferredoxin), no gene assigned.
- ATP + Coenzyme A + Propionate (n-C3:0) → ADP + Phosphate + Propanoyl-CoA in the cytosol. Acetate-CoA ligase (ADP-forming) (EC 6.2.1.13), encoded by WP_072713803.1.
- H2O + Oxaloacetate + Propanoyl-CoA → 2-Methylcitrate + Coenzyme A + H+ in the cytosol. 2-methylcitrate synthase (EC 2.3.3.5), no gene assigned.
- 2-Methylcitrate → Cis-2-Methylaconitate + H2O in the cytosol. 2-methylcitrate dehydratase (EC 4.2.1.79), encoded by WP_072716056.1.
- Cis-2-Methylaconitate + H2O ⇌ Methylisocitrate in the cytosol. 2-methylisocitrate dehydratase (EC 4.2.1.99), encoded by WP_072715501.1.
- N-acetylmuramate 6-phosphate + H2O → N-Acetyl-D-glucosamine 6-phosphate + D-Lactate in the cytosol. N-acetylmuramate 6-phosphate hydrolase (EC 4.2.1.126), encoded by WP_072714659.1.
- N-Acetyl-D-mannosamine 6-phosphate ⇌ N-Acetyl-D-glucosamine 6-phosphate in the cytosol. N-acetylmannosamine 6-phosphate epimerase (EC 5.1.3.9), no gene assigned.
- Methanol + Nicotinamide adenine dinucleotide ⇌ Formaldehyde + H+ + Nicotinamide adenine dinucleotide - reduced in the cytosol. Alcohol dehydrogenase (methanol) (EC 1.1.1.244), no gene assigned.
- Butanal + H2O + Nicotinamide adenine dinucleotide → Butyrate (n-C4:0) + 2 H+ + Nicotinamide adenine dinucleotide - reduced in the cytosol. Aldehyde dehydrogenase (butanal, NAD), encoded by WP_084660575.1.
- Allantoate + 2 H+ + 2 H2O → CO2 + 2 Ammonium + (-)-Ureidoglycolate in the cytosol. Allantoate amidohydrolase (EC 3.5.3.9), encoded by WP_072715091.1.
- N-Acetyl-D-mannosamine + ATP → N-Acetyl-D-mannosamine 6-phosphate + ADP + H+ in the cytosol. N-acetyl-D-mannosamine kinase (EC 2.7.1.60), encoded by WP_072715318.1.
- D Arabinose ⇌ D-Ribulose in the cytosol. L-fucose isomerase (EC 5.3.1.3), encoded by WP_072714310.1.
- L-Arginine + H2O → L-Citrulline + Ammonium in the cytosol. Arginine deiminase (EC 3.5.3.6), encoded by WP_072715614.1 or WP_072716206.1.
- Diacetylchitobiose-6-phosphate + H2O → N-Acetyl-D-glucosamine + N-Acetyl-D-glucosamine 6-phosphate in the cytosol. Diacetylchitobiose-6-phosphate hydrolase, no gene assigned.
- 2-Dehydro-3-deoxy-D-gluconate + ATP → 2-Dehydro-3-deoxy-D-gluconate 6-phosphate + ADP + H+ in the cytosol. 2-dehydro-3-deoxygluconokinase (EC 2.7.1.45), encoded by WP_072715146.1.
- Glycerol 3-phosphate + Nicotinamide adenine dinucleotide phosphate ⇌ Dihydroxyacetone phosphate + H+ + Nicotinamide adenine dinucleotide phosphate - reduced in the cytosol. Glycerol-3-phosphate dehydrogenase (NADP) (EC 1.1.1.94), encoded by WP_072714947.1.
- Dihydroxyacetone phosphate + H2O → Dihydroxyacetone + Phosphate in the cytosol. Alkaline phosphatase (EC 3.1.3.2), encoded by WP_072714280.1.
- D-Tagatose 1,6-biphosphate ⇌ Dihydroxyacetone phosphate + Glyceraldehyde 3-phosphate in the cytosol. Tagatose-bisphosphate aldolase (EC 4.1.2.40), no gene assigned.
- Glycerol 3-phosphate + H2O → Glycerol + Phosphate in the cytosol. Glycerol-3-phosphatase (EC 3.1.3.21), encoded by WP_072715690.1.
- D-Glucosamine 6-phosphate + H2O → D-Fructose 6-phosphate + Ammonium in the cytosol. Glucosamine-6-phosphate deaminase (EC 3.5.99.6), encoded by WP_072714298.1.
- D-Fructose 6-phosphate + H2O → D-Fructose + Phosphate in the cytosol. D-fructose 6-phosphate phosphatase, encoded by WP_072715690.1.
- ATP + D-Fructose → ADP + D-Fructose 6-phosphate + H+ in the cytosol. Hexokinase (D-fructose:ATP) (EC 2.7.1.4), encoded by WP_072715457.1.
- D-Mannose 6-phosphate ⇌ D-Fructose 6-phosphate in the cytosol. Mannose-6-phosphate isomerase (EC 5.3.1.8), encoded by WP_072715648.1.
- Alpha-D-Galactose 1-phosphate + H2O → D-Galactose + Phosphate in the periplasm. D-galactose 1-phosphatase (EC 3.1.3.94), encoded by WP_072713979.1.
- H2O + Melibiose → D-Galactose + D-Glucose in the cytosol. A-galactosidase (melibiose) (EC 3.2.1.22), encoded by WP_072714915.1 or WP_072715785.1.
- ATP + D-Galactose ⇌ ADP + Alpha-D-Galactose 1-phosphate + H+ in the cytosol. Galactokinase (EC 2.7.1.6), no gene assigned.
- Alpha-D-Galactose 1-phosphate + UDPglucose ⇌ D-Glucose 1-phosphate + UDPgalactose in the cytosol. UDPglucose--hexose-1-phosphate uridylyltransferase (EC 2.7.7.12), no gene assigned.
- D-Glucose 1-phosphate ⇌ D-Glucose 6-phosphate in the cytosol. Phosphoglucomutase (EC 5.4.2.5), encoded by WP_072715703.1 or WP_072716256.1.
- UDPglucose ⇌ UDPgalactose in the cytosol. UDPglucose 4-epimerase (EC 5.1.3.2), encoded by WP_072714988.1 or WP_072715322.1 or WP_072716422.1.
- Galactitol 1-phosphate + Nicotinamide adenine dinucleotide ⇌ H+ + Nicotinamide adenine dinucleotide - reduced + D-Tagatose 6-phosphate in the cytosol. Galactitol-1-phosphate dehydrogenase (EC 1.1.1.251, 1.1.1.), no gene assigned.
- ATP + D-Tagatose 6-phosphate → ADP + H+ + D-Tagatose 1,6-biphosphate in the cytosol. Phosphofructokinase (EC 2.7.1.56), encoded by WP_084660573.1.
- Hydroxypyruvate ⇌ 2-Hydroxy-3-oxopropanoate in the cytosol. Hydroxypyruvate isomerase (EC 5.3.1.22), encoded by WP_072715868.1.
- 2-Hydroxy-3-oxopropanoate + H+ + Nicotinamide adenine dinucleotide - reduced ⇌ (R)-Glycerate + Nicotinamide adenine dinucleotide in the cytosol. Tartronate semialdehyde reductase (EC 1.1.1.60), no gene assigned.
- H+ + Hydroxypyruvate + Nicotinamide adenine dinucleotide - reduced → (R)-Glycerate + Nicotinamide adenine dinucleotide in the cytosol. Hydroxypyruvate reductase (NADH) (EC 1.1.1.81), encoded by WP_072714863.1.
- H+ + Hydroxypyruvate + Nicotinamide adenine dinucleotide phosphate - reduced → (R)-Glycerate + Nicotinamide adenine dinucleotide phosphate in the cytosol. Hydroxypyruvate reductase (NADPH) (EC 1.1.1.81), encoded by WP_072714863.1.
- Myo-Inositol + Nicotinamide adenine dinucleotide phosphate ⇌ H+ + Nicotinamide adenine dinucleotide phosphate - reduced + 2-Inosose in the cytosol. Ketoinositol reductase, encoded by WP_072716108.1.
- H2O + Lactose → D-Galactose + D-Glucose in the cytosol. B-galactosidase (EC 3.2.1.23), encoded by WP_072715726.1.
- H2O + Lactose → D-Galactose + D-Glucose in the periplasm. B-galactosidase (EC 3.2.1.23), encoded by WP_072715726.1.
- H2O + L-Lactaldehyde + Nicotinamide adenine dinucleotide → 2 H+ + L-Lactate + Nicotinamide adenine dinucleotide - reduced in the cytosol. Lactaldehyde dehydrogenase (EC 1.2.1.22), encoded by WP_084660575.1.
- H+ + L-Lactaldehyde + Nicotinamide adenine dinucleotide - reduced ⇌ (S)-Propane-1,2-diol + Nicotinamide adenine dinucleotide in the cytosol. Lacaldehyde reductase (S-propane-1,2-diol forming) (EC 1.1.1.77), encoded by WP_084660575.1.
- Succinyl-CoA → (R)-Methylmalonyl-CoA in the cytosol. Methylmalonyl-CoA mutase (EC 5.4.99.2), no gene assigned.
- (R)-Methylmalonyl-CoA ⇌ (S)-Methylmalonyl-CoA in the cytosol. Methylmalonyl-CoA epimerase (EC 5.1.99.1), encoded by WP_072714387.1.
- H+ + Nicotinamide adenine dinucleotide phosphate - reduced + O2 + Phenylacetyl-CoA → H2O + Nicotinamide adenine dinucleotide phosphate + Ring 1,2-epoxyphenylacetyl-CoA in the cytosol. Ring 1,2-phenylacetyl-CoA epoxidase (NADPH), no gene assigned.
- Ring 1,2-epoxyphenylacetyl-CoA ⇌ 2-oxepin-2(3H)-ylideneacetyl-CoA in the cytosol. Ring 1,2-epoxyphenylacetyl-CoA isomerase (oxepin-CoA forming), encoded by WP_072713902.1.
- 2-oxepin-2(3H)-ylideneacetyl-CoA + 2 H2O + Nicotinamide adenine dinucleotide phosphate → 3-oxo-5,6-dehydrosuberyl-CoA + 2 H+ + Nicotinamide adenine dinucleotide phosphate - reduced in the cytosol. Oxepin-CoA hydrolase/ 3-oxo-5,6-dehydrosuberyl-CoA semialdehyde dehydrogenase (NADP+), encoded by WP_072713896.1.
- 3-oxo-5,6-dehydrosuberyl-CoA + Coenzyme A → 2,3-dehydroadipyl-CoA + Acetyl-CoA in the cytosol. 3-oxo-5,6-dehydrosuberyl-CoA thiolase (EC 2.3.1.223), encoded by WP_072713902.1 and WP_072714557.1.
- 2,3-dehydroadipyl-CoA + H2O ⇌ (3S)-3-Hydroxyadipyl-CoA in the cytosol. 2,3-dehydroadipyl-CoA hydratase (EC 4.2.1.17), encoded by WP_072714315.1.
- (3S)-3-Hydroxyadipyl-CoA + Nicotinamide adenine dinucleotide ⇌ H+ + Nicotinamide adenine dinucleotide - reduced + 3-Oxoadipyl-CoA in the cytosol. 3-hydroxyadipyl-CoA dehydrogenase (NAD+) (EC 1.1.1.35), no gene assigned.
- 2-Phosphoglycolate + H2O → Glycolate + Phosphate in the cytosol. Phosphoglycolate phosphatase (EC 3.1.3.18), encoded by WP_072714415.1 or WP_072715567.1.
- Glycolate + Ubiquinone-8 → Glyoxylate + Ubiquinol-8 in the cytosol. Glycolate oxidase, encoded by WP_072715494.1.
- Glycolate + Menaquinone 8 → Glyoxylate + Menaquinol 8 in the cytosol. Glycolate oxidase, encoded by WP_072715494.1.
- 2-Demethylmenaquinone 8 + Glycolate → 2-Demethylmenaquinol 8 + Glyoxylate in the cytosol. Glycolate oxidase, encoded by WP_072715494.1.
- D-Mannose 1-phosphate ⇌ D-Mannose 6-phosphate in the cytosol. Phosphomannomutase (EC 5.4.2.8), encoded by WP_072714318.1 or WP_072715703.1.
- H2O + D-Mannose 6-phosphate → D-Mannose + Phosphate in the cytosol. Mannose 6-phosphate phosphatase, encoded by WP_072715690.1.
- ATP + D-Mannose → ADP + H+ + D-Mannose 6-phosphate in the cytosol. Hexokinase (D-mannose:ATP) (EC 2.7.1.7), no gene assigned.
- Alpha-D-Ribose 1-phosphate ⇌ Alpha-D-Ribose 5-phosphate in the cytosol. Phosphopentomutase (EC 5.4.2, 5.4.2.2, 5.4.2.7), encoded by WP_072713840.1 or WP_072715703.1.
- H2O + Alpha-D-Ribose 5-phosphate → Phosphate + D-Ribose in the cytosol. Ribose 5-phosphate phosphatase, encoded by WP_072715690.1.
- ATP + D-Ribose → ADP + H+ + Alpha-D-Ribose 5-phosphate in the cytosol. Ribokinase (EC 2.7.1.15), no gene assigned.
- 2-Deoxy-D-ribose 1-phosphate ⇌ 2-Deoxy-D-ribose 5-phosphate in the cytosol. Phosphopentomutase 2 (deoxyribose) (EC 5.4.2.7), no gene assigned.
- 2-Deoxy-D-ribose 5-phosphate → Acetaldehyde + Glyceraldehyde 3-phosphate in the cytosol. Deoxyribose-phosphate aldolase (EC 4.1.2.4), encoded by WP_072716122.1.
- Acetaldehyde + H2O + Nicotinamide adenine dinucleotide → Acetate + 2 H+ + Nicotinamide adenine dinucleotide - reduced in the cytosol. Aldehyde dehydrogenase (acetaldehyde, NAD) (EC 1.2.1.5), encoded by WP_072714977.1 or WP_084660575.1.
- D-Xylose ⇌ D-Xylulose in the cytosol. Xylose isomerase (EC 5.3.1.5), no gene assigned.
- ATP + D-Xylulose → ADP + H+ + D-Xylulose 5-phosphate in the cytosol. Xylulokinase (EC 2.7.1.17), encoded by WP_072714812.1.
- Maltose + Maltotriose → D-Glucose + Maltotetraose in the cytosol. Amylomaltase (maltotriose) (EC 2.4.1.25), encoded by WP_072716442.1.
- Maltose + Maltotetraose → D-Glucose + Maltopentaose in the cytosol. Amylomaltase (maltotetraose) (EC 2.4.1.25), encoded by WP_072716442.1.
- Maltose + Maltopentaose → D-Glucose + Maltohexaose in the cytosol. Amylomaltase (maltopentaose) (EC 2.4.1.25), encoded by WP_072716442.1.
- Maltose + Maltohexaose → D-Glucose + Maltoheptaose in the cytosol. Amylomaltase (maltohexaose) (EC 2.4.1.25), encoded by WP_072716442.1.
- H2O + Maltoheptaose → D-Glucose + Maltohexaose in the cytosol. Maltodextrin glucosidase (maltoheptaose) (EC 3.2.1.20), encoded by WP_072714915.1 or WP_072715785.1.
- H2O + Maltohexaose → D-Glucose + Maltopentaose in the cytosol. Maltodextrin glucosidase (maltohexaose) (EC 3.2.1.20), encoded by WP_072714915.1 or WP_072715785.1.
- H2O + Maltopentaose → D-Glucose + Maltotetraose in the cytosol. Maltodextrin glucosidase (maltopentaose) (EC 3.2.1.74), encoded by WP_072714915.1 or WP_072715785.1.
- H2O + Maltotetraose → D-Glucose + Maltotriose in the cytosol. Maltodextrin glucosidase (maltotetraose), encoded by WP_072714915.1 or WP_072715785.1.
- H2O + Maltotriose → D-Glucose + Maltose in the cytosol. Maltodextrin glucosidase (maltotriose) (EC 3.2.1.20), encoded by WP_072714915.1 or WP_072715785.1.
- Trehalose ⇌ Maltose in the cytosol. Maltose trehalose isomerase (EC 5.4.99.16), encoded by WP_072716196.1.
- Maltotetraose → Maltosyltrehalose in the cytosol. Maltooligosyltrehalose synthase (maltotetraose), no gene assigned.
- H2O + Maltosyltrehalose → Maltose + Trehalose in the cytosol. Maltooligosyltrehalose trehalohydrolase (maltosyltrehalose), encoded by WP_072714791.1.
- H2O + Trehalose → 2 D-Glucose in the cytosol. Alpha,alpha-trehalase (EC 3.2.1.28), encoded by WP_072715449.1 or WP_072715581.1.
- Maltopentaose → Maltotriosyltrehalose in the cytosol. Maltooligosyltrehalose synthase (maltopentaose), no gene assigned.
- H2O + Maltotriosyltrehalose → Maltotriose + Trehalose in the cytosol. Maltooligosyltrehalose trehalohydrolase (maltotriosyltrehalose), encoded by WP_072714791.1.
- Maltohexaose → Maltotetraosyltrehalose in the cytosol. Maltooligosyltrehalose synthase (maltohexaose), no gene assigned.
- H2O + Maltotetraosyltrehalose → Maltotetraose + Trehalose in the cytosol. Maltooligosyltrehalose trehalohydrolase (maltotetraosyltrehalose), encoded by WP_072714791.1.
- Maltoheptaose → Maltopentaosyltrehalose in the cytosol. Maltooligosyltrehalose synthase (maltoheptaose), no gene assigned.
- H2O + Maltopentaosyltrehalose → Maltopentaose + Trehalose in the cytosol. Maltooligosyltrehalose trehalohydrolase (maltopentaosyltrehalose), encoded by WP_072714791.1.

Subsystem: Alternate Carbon Metabolism